Xylogalacturonan biosynthesis

Organism: Saccharum spontaneum
Source: Plant Reactome R-SSP-5655010; GO: xylogalacturonan metabolic process (GO:0010398)

Inferred computationally, by protein orthology, from the curated rice pathway; names of forms and residue numbers follow that pathway's proteins.

Part of: Carbohydrate metabolism

Steps:

Reaction 1: homogalacturonan + UDP-xyl => xylogalacturonan + UDP
Equation: homogalacturonan + UDP-Xyl → xylogalacturonan + UDP
Takes place in: Golgi lumen
Catalysed by: Homologues of XGD like (LOC_Os07g09050), UDP-xylosyltransferase activity
Where:
  UDP-Xyl = UDP-alpha-D-xylose(2-)
  Homologues of XGD like (LOC_Os07g09050) = any of Sspon.02G0023180-3D, Sspon.02G0051650-1C, Sspon.02G0023180-1P

Participating genes (3): Sspon.02G0023180-1P, Sspon.02G0023180-3D, Sspon.02G0051650-1C